Organism: Zea mays HP301
Source: MaizeGDB_E2P2_HP301 E2P2 pathway table (computationally predicted pathway/genome database)

Steps:
1. UDP-α-D-glucose + dihydroconiferyl alcohol => H+ + dihydroconiferyl alcohol glucoside + UDP (EC 2.4.1)
   no enzyme is linked to this step in the database
2. UDP-α-D-glucose + sinapaldehyde => H+ + sinapaldehyde glucoside + UDP (EC 2.4.1)
   no enzyme is linked to this step in the database
3. UDP-α-D-glucose + coniferaldehyde => H+ + coniferaldehyde glucoside + UDP (EC 2.4.1)
   no enzyme is linked to this step in the database
4. UDP-α-D-glucose + sinapyl alcohol => H+ + syringin + UDP (EC 2.4.1.111)
   enzyme: coniferyl-alcohol glucosyltransferase, encoded by Zm00027ab057370, Zm00027ab161010, Zm00027ab357790, Zm00027ab405520

Genes (4): Zm00027ab057370, Zm00027ab161010, Zm00027ab357790, Zm00027ab405520

The pathway described above is: monolignol glucosides biosynthesis

Identifier: PWY-83
Pathway class: Lignin Biosynthesis; Metabolic Clusters
Evidence in the reference record: author statement, experimental
References: PMID 11042211, 10973093, 5593877, 4731963, 11430981, 10853, 6210530, 15907484, 11430982, 9211851

Summary (from the reference record of this pathway):
General background: In terms of both frequency and magnitude of plant biomass accumulation, the transfer of the glycosyl moiety is one of the most important biochemical reactions known. Two-thirds of the biosphere`s carbon existing as carbohydrates is due to this kind of reaction. Transfer of the glycosyl moiety from sugar nucleotides to a large number and molecular diversity of acceptors is catalyzed by glycosyltransferases. Glucosyltransferases as one subclass of glycosyltransferases are involved in the glucosylation of a broad variety of secondary plant metabolites, amongst them monolignols involved in the metabolic sequence of lignin biosynthesis. Modifying enzymes such as the multigene family of glucosyltransferases contribute to the plasticity of metabolism where corresponding products are either involved in a particular biosynthetic route or may act as gateways into different metabolic pathways [PMID 11042211] [PMID 10973093]. The presence and significance to lignification of glucosylated cinnamyl alcohols in the cambium of woody plants were emphasized several decades ago by Freudenberg [PMID 5593877]. Although glucosyltransferases in general may cover a broad substrate spectrum it has been demonstrated that certain glucosyltransferases exhibit a rather strict specificity towards their substrates [PMID 4731963] [PMID 11430981] [PMID 15907484]. About the pathway: The most prominent monolignol glucoside accumulating in a variety of plants is the 4-O-β-D-glucopyranoside of trans-coniferyl alcohol, i.e. coniferin (coniferin metabolism). The enzyme catalyzing the formation of coniferin has been purified from different plant sources [PMID 10853] and appears to be most active in developing xylem of gymnosperms [PMID 6210530] [PMID 11430981]. The UDPG:coniferyl alcohol glucosyltransferase (CAGT) also glucosylates sinapyl alcohol with high efficiency in pine cambium and cell cultures of Forsythia and Rosa spec. [PMID 10853]. In addition, coniferyl and sinapyl aldehydes have been converted with comparable catalytic efficiency [PMID 6210530] [PMID 11430981] [PMID 10853]. Recent investigation of the multigene family encoding enzymes conjugating lignin monomers in Arabidopsis thaliana [PMID 15907484] revealed a single gene expressing a CAGT highly specific for coniferyl and sinapyl aldehydes. The recombinant expressed enzyme significantly differs from the other members of this gene family with regard to substrate preference as they specifically encode enzymes for the glucosylation of the monolignol alcohols. These findings confirm the long assumed incorporation of aldehydic components into lignin because the phloroglucinol-HCl lignin specific dye reaction depends on the presence of aldehyde groups. Additionally, it has been demonstrated that dihydroconiferyl alcohol, a monomer isolated from developing xylem of Pinus contorta but usually not regarded as an important component of the lignin biosynthetic pathway had also been converted into the 4-O-β-D-glucopyranoside[PMID 11430981]. Moreover, the catalytic activity for the formation of dihydroconiferyl alcohol has been found in the microsomal fraction of developing pine xylem [PMID 11430982]. In addition, this rare monolignol has been determined as a major component in lignin of a mutant loblolly pine accounting for around 30% per unit [PMID 9211851] emphasizing the metabolic plasticity of monomeric components involved in lignin biosynthesis.
